One subsystem of AGORA2 Bacteroides acidifaciens ERR2221207, a genome-scale metabolic model of Bacteroides acidifaciens ERR2221207, version 2.01: 15 reactions and 18 genes.

1. S-adenosylhomocysteine nucleosidase reversible, EC 3.2.2.9
   S-Adenosyl-L-homocysteine + H2O <-> Adenine + S-Ribosyl-L-homocysteine  (cytosol)
   Genes: (ERR2221207.contigs.RAST.CDS.1623 or ERR2221207.contigs.RAST.CDS.1383) and (ERR2221207.contigs.RAST.CDS.1623 or ERR2221207.contigs.RAST.CDS.1383)

2. S-ribosylhomocysteine cleavage enzyme, EC 4.4.1.21
   S-Ribosyl-L-homocysteine -> 4,5-dihydroxy-2,3-pentanedione + L-homocysteine  (cytosol)
   Genes: ERR2221207.contigs.RAST.CDS.1384

3. O-Acetyl-L-homoserine acetate-lyase, EC 2.5.1.49
   O-Acetyl-L-homoserine + Reduced thioredoxin + thiosulfate(2-) <-> Acetate + H+ + L-homocysteine + Sulfite + Oxidized thioredoxin  (cytosol)
   Genes: ERR2221207.contigs.RAST.CDS.1579 or ERR2221207.contigs.RAST.CDS.2466

4. cysteine synthase (Thiosulfate), EC 2.5.1.47
   O-Acetyl-L-serine + Reduced thioredoxin + thiosulfate(2-) <-> Acetate + L-cysteine + H+ + Sulfite + Oxidized thioredoxin  (cytosol)
   Genes: ERR2221207.contigs.RAST.CDS.3745 or ERR2221207.contigs.RAST.CDS.711

5. Cysteine Desulfhydrase, EC 4.4.1.1
   L-cysteine + H2O -> Hydrogen sulfide + Ammonium + Pyruvate  (cytosol)
   Genes: ERR2221207.contigs.RAST.CDS.1236 or ERR2221207.contigs.RAST.CDS.2423

6. O-acetylhomoserine (thiol)-lyase, EC 2.5.1.49
   O-Acetyl-L-homoserine + Hydrogen sulfide -> Acetate + H+ + L-homocysteine  (cytosol)
   Genes: ERR2221207.contigs.RAST.CDS.1579 or ERR2221207.contigs.RAST.CDS.2466

7. 5-MethyltetrahydrofolateL-homocysteine S-methyltransferase, EC 2.1.1.13
   5-Methyltetrahydrofolate + L-homocysteine <-> H+ + L-methionine + 5,6,7,8-Tetrahydrofolate  (cytosol)
   Genes: ERR2221207.contigs.RAST.CDS.2662 or ERR2221207.contigs.RAST.CDS.415

8. Methionine Adenosyltransferase, EC 2.5.1.6
   ATP + H2O + L-methionine -> S-Adenosyl-L-methionine + phosphate + Diphosphate  (cytosol)
   Genes: ERR2221207.contigs.RAST.CDS.3788

9. L-methionine-S-oxide reductase, reversible, EC 1.8.4.13, 1.8.4.14
   L-Methionine Sulfoxide + Reduced thioredoxin <-> H2O + L-methionine + Oxidized thioredoxin  (cytosol)
   Genes: ERR2221207.contigs.RAST.CDS.3253

10. cysteine synthase, EC 2.5.1.47
   O-Acetyl-L-serine + Hydrogen sulfide -> Acetate + L-cysteine + H+  (cytosol)
   Genes: ERR2221207.contigs.RAST.CDS.3745 or ERR2221207.contigs.RAST.CDS.711

11. O-succinylhomoserine lyase (H2S), irreversible, EC 4.2.99.9
   Hydrogen sulfide + O-Succinyl-L-homoserine -> H+ + L-homocysteine + Succinate  (cytosol)
   Genes: ERR2221207.contigs.RAST.CDS.2466 or ERR2221207.contigs.RAST.CDS.1579

12. cystathionine b-lyase, EC 4.4.1.8
   L-cystathionine + H2O -> L-homocysteine + Ammonium + Pyruvate  (cytosol)
   Genes: ERR2221207.contigs.RAST.CDS.1236 or ERR2221207.contigs.RAST.CDS.2423

13. homoserine O-succinyltransferase, EC 2.3.1.46
   L-homoserine + Succinyl-CoA -> CoA + O-Succinyl-L-homoserine  (cytosol)
   Genes: ERR2221207.contigs.RAST.CDS.2934

14. Serine acetyltransferase (EC 2.3.1.30)
   Acetyl-CoA + L-serine -> O-Acetyl-L-serine + CoA  (cytosol)
   Genes: ERR2221207.contigs.RAST.CDS.3746 or ERR2221207.contigs.RAST.CDS.886 or ERR2221207.contigs.RAST.CDS.3162

15. L-Serine Ammonia-Lyase Ec:4.3.1.17
   L-serine -> Ammonium + Pyruvate  (cytosol)
   Genes: ERR2221207.contigs.RAST.CDS.1418 and ERR2221207.contigs.RAST.CDS.1418

Genes: ERR2221207.contigs.RAST.CDS.1623, ERR2221207.contigs.RAST.CDS.1383, ERR2221207.contigs.RAST.CDS.1579, ERR2221207.contigs.RAST.CDS.2466, ERR2221207.contigs.RAST.CDS.1236, ERR2221207.contigs.RAST.CDS.2423, ERR2221207.contigs.RAST.CDS.3745, ERR2221207.contigs.RAST.CDS.711, ERR2221207.contigs.RAST.CDS.2934, ERR2221207.contigs.RAST.CDS.3788, ERR2221207.contigs.RAST.CDS.3253, ERR2221207.contigs.RAST.CDS.2662, ERR2221207.contigs.RAST.CDS.415, ERR2221207.contigs.RAST.CDS.1384, ERR2221207.contigs.RAST.CDS.3746, ERR2221207.contigs.RAST.CDS.886, ERR2221207.contigs.RAST.CDS.3162, ERR2221207.contigs.RAST.CDS.1418

Subsystem: Methionine and cysteine metabolism